O-Antigen nucleotide sugar biosynthesis - Mucilaginibacter empetricola
KEGG pathway memp00541
Organism: Mucilaginibacter empetricola (Prokaryotes > Bacteria > Bacteroidota > Mucilaginibacter)
The steps and any description are KEGG's general ones. This genome's genes are matched to them by orthology.
Only part of this genome's gene assignments is listed here.
Class: Metabolism > Glycan biosynthesis and metabolism

[Reactions]
  GDP-mannose => GDP-4-dehydro-6-deoxy-D-mannose. GDP-mannose <=> GDP-4-dehydro-6-deoxy-D-mannose + H2O (R00888, EC 4.2.1.47). Catalysed by GDPmannose 4,6-dehydratase: gmd (HDF24_09465).
